EMBL GEMs Marinobacter persicus IBRC M 10445: Methylglyoxal Metabolism
Organism: Marinobacter persicus IBRC M 10445
4 reactions and 5 genes.
The model file names no subsystems; reactions are grouped by the subsystem or pathway that their identifiers have in BiGG, VMH, KEGG or MetaCyc, so a group may be only a fragment of its pathway.

- Dihydroxyacetone phosphate -> Methylglyoxal + Phosphate in the cytosol. Methylglyoxal synthase (EC 4.2.3.3), spontaneous (no gene).
- H+ + Methylglyoxal + NADPH -> Acetol + NADP+ in the cytosol. Aldose reductase (methylglyoxal) (EC 1.1.1.-), encoded by WP_091704045.1.
- Reduced glutathione + Methylglyoxal -> (R)-S-Lactoylglutathione in the cytosol. Lactoylglutathione lyase (EC 4.4.1.5), encoded by WP_091700324.1 or WP_091705040.1.
- H2O + (R)-S-Lactoylglutathione -> Reduced glutathione + H+ + D-Lactate in the cytosol. Hydroxyacylglutathione hydrolase (EC 3.1.2.6), encoded by WP_011784895.1 or WP_091703729.1.